Pentose phosphate pathway in Thermohalobacter berrensis

Class: Carbohydrate degradation. Proteins placed by automatic annotation (unreviewed entries).

Sub-pathway: D-glyceraldehyde 3-phosphate and beta-D-fructose 6-phosphate from D-ribose 5-phosphate and D-xylulose 5-phosphate (non-oxidative stage)
Step 2 of 3: transaldolase (EC 2.2.1.2). Genes: tal (BET03_09060, A0A419T834)
  D-sedoheptulose 7-phosphate + D-glyceraldehyde 3-phosphate = D-erythrose 4-phosphate + beta-D-fructose 6-phosphate [RHEA:17053]
